# Srp54
Organism: Rattus norvegicus (translated from human by orthology)
Identifier: Q6AYB5
Protein name: Signal recognition particle subunit SRP54

Regulation collected from pathway and interaction resources:
Srp19 activates Srp54 [HINT, HPRD, SIGNOR, SPIKE, Wang; PMID 12244299, 34020957, 35201867, 35271311, 30649418, 16189514]
F7F875 activates Srp54 [HINT, Wang; PMID 27241309, 33053321, 34020957]
Srp72 activates Srp54 [HINT, Wang; PMID 33961781, 35271311]
A0A0G2JSI8 regulates transcription of Srp54 [HTRIdb; PMID 20610535]
Binding partners, no direction known: Naca [HINT, SPIKE; PMID 35201867, 16239928]; Srp54 [HINT, HPRD, Lit-BM-17; PMID 10497032, 33053321]